Pathway: Valine, leucine and isoleucine degradation - Corynebacterium uterequi
KEGG pathway cut00280
Organism: Corynebacterium uterequi (Prokaryotes > Bacteria > Actinomycetota > Corynebacterium)
The steps and any description are KEGG's general ones. This genome's genes are matched to them by orthology.
Class: Metabolism > Amino acid metabolism

[Reactions]
L-Leucine <=> 4-Methyl-2-oxopentanoate. L-Leucine + 2-Oxoglutarate <=> 4-Methyl-2-oxopentanoate + L-Glutamate (R01090, EC 2.6.1.42). Catalysed by branched-chain amino acid aminotransferase: ilvE (CUTER_07560).
Enzyme N6-(dihydrolipoyl)lysine => Enzyme N6-(lipoyl)lysine. Enzyme N6-(dihydrolipoyl)lysine + NAD+ <=> Enzyme N6-(lipoyl)lysine + NADH + H+ (R07618, EC 1.8.1.4). Catalysed by dihydrolipoyl dehydrogenase: lpd (CUTER_01105).
Propanoyl-CoA => (S)-Methylmalonyl-CoA. ATP + Propanoyl-CoA + HCO3- <=> ADP + Orthophosphate + (S)-Methylmalonyl-CoA (R01859, EC 6.4.1.3). Catalysed by propionyl-CoA carboxylase beta subunit: pccB (CUTER_07025); acetyl-CoA/propionyl-CoA/long-chain acyl-CoA carboxylase, biotin carboxylase, biotin carboxyl carrier protein: bccA (CUTER_02420), CUTER_07020; propionyl-CoA/long-chain acyl-CoA carboxylase carboxyl transferase subunit: dtsR2 (CUTER_02450); acyl-CoA carboxylase epsilon subunit: CUTER_02445.
(S)-3-Hydroxyisobutyrate <=> (S)-Methylmalonate semialdehyde. (S)-3-Hydroxyisobutyrate + NAD+ <=> (S)-Methylmalonate semialdehyde + NADH + H+ (R05066, EC 1.1.1.31). Catalysed by 3-hydroxyisobutyrate dehydrogenase: CUTER_01285.
L-Valine <=> 3-Methyl-2-oxobutanoic acid. L-Valine + 2-Oxoglutarate <=> 3-Methyl-2-oxobutanoic acid + L-Glutamate (R01214, EC 2.6.1.42). Catalysed by branched-chain amino acid aminotransferase: ilvE.
L-Isoleucine <=> (S)-3-Methyl-2-oxopentanoic acid. L-Isoleucine + 2-Oxoglutarate <=> (S)-3-Methyl-2-oxopentanoic acid + L-Glutamate (R02199, EC 2.6.1.42). Catalysed by branched-chain amino acid aminotransferase: ilvE.
